Pathway: Biosynthesis of unsaturated fatty acids - Aquabacter sp. L1I39
KEGG pathway aqi01040
Organism: Aquabacter sp. L1I39 (Prokaryotes > Bacteria > Alphaproteobacteria > Aquabacter)
The steps and any description are KEGG's general ones. This genome's genes are matched to them by orthology.
Class: Metabolism > Lipid metabolism

Reactions
  Palmitoyl-CoA => Hexadecanoic acid. Palmitoyl-CoA + H2O <=> CoA + Hexadecanoic acid (R01274, EC 3.1.2.2, 3.1.2.20, 3.1.2.-). Catalysed by acyl-CoA thioesterase I: J5J86_02240; acyl-CoA thioesterase II: J5J86_20310.
